Organism: Saezia sanguinis. Proteins placed by automatic annotation (unreviewed entries).

Sub-pathway: UMP from uracil
Step 1 of 1: uracil phosphoribosyltransferase (EC 2.4.2.9). Genes: upp (CUZ56_00382, A0A433SGL5)
  UMP + diphosphate = 5-phospho-alpha-D-ribose 1-diphosphate + uracil [RHEA:13017]

Pathway: UMP biosynthesis via salvage pathway (pyrimidine metabolism) in Saezia sanguinis.
